# Photosynthesis > photophosphorylation > photosystem II > assembly > assembly factor (Psb29)

Organism: Lupinus albus
Source: MapMan bin assignment (PLAZA 5.0)

Genes assigned to this bin (2):
- Lalb_Chr22g0356311
- Lalb_Chr01g0005451

Identifier: 1.1.1.3.10
Parent bin: Photosynthesis > photophosphorylation > photosystem II > assembly
